Organism: Solanum tuberosum
Source: MapMan bin assignment (Mercator4 v7, UniTato)

Genes assigned to this bin (6):
Soltu.DM.03G020220, Soltu.DM.03G020230, Soltu.DM.05G012310, Soltu.DM.06G021080, Soltu.DM.06G028000, Soltu.DM.07G017680

MapMan bin: 5 > 7 > 5
Identifier: 5.7.5
Parent bin: Lipid metabolism > cytoplasmic lipid droplet-associated activities
